Organism: Dioscorea dumetorum
Source: MapMan bin assignment (PLAZA 5.0)

Genes assigned to this bin (4):
DDU382G0006, DDU407G0652, DDU479G0212, DDU556G0361

MapMan bin: Protein modification > ADP-ribosylation > protein ADP-ribosyltransferase (PARP)
Identifier: 18.5.1
Parent bin: Protein modification > ADP-ribosylation
